Translation factors in Butyrivibrio proteoclasticus B316

Genome GCF_000145035.1 (Clostridia); 11 of 21 orthologous groups present.

- TufA, Translation elongation factor EF-Tu, a GTPase (COG0050): BPR_RS11950 (WP_013281750.1, 396 aa)
- Pth, Peptidyl-tRNA hydrolase (COG0193; EC 3.1.1.29): BPR_RS01530 (WP_026662889.1, 193 aa)
  an N-acyl-L-alpha-aminoacyl-tRNA + H2O = an N-acyl-L-amino acid + a tRNA + H(+)
- PrfA, Protein chain release factor RF1 (COG0216): BPR_RS09215 (WP_013281209.1, 357 aa)
- Efp, Translation elongation factor P (EF-P)/translation initiation factor 5A (eIF-5A) (COG0231): BPR_RS10800 (WP_013281520.1, 185 aa)
- Tsf, Translation elongation factor EF-Ts (COG0264): BPR_RS07105 (WP_013280788.1, 317 aa)
- InfC, Translation initiation factor IF-3 (COG0290): BPR_RS04025 (WP_042257581.1, 176 aa)
- InfA, Translation initiation factor IF-1 (COG0361): BPR_RS03185 (WP_013280019.1, 72 aa)
- FusA, Translation elongation factor EF-G, a GTPase (COG0480): BPR_RS04065 (WP_013280189.1, 945 aa), BPR_RS05610 (WP_013280494.1, 696 aa), BPR_RS11955 (WP_013281751.1, 705 aa)
- InfB, Translation initiation factor IF-2, a GTPase (COG0532): BPR_RS04965 (WP_013280364.1, 982 aa)
- PrfB, Protein chain release factor PrfB (COG1186): BPR_RS11735 (WP_013281707.1, 380 aa)
- PrfC, Peptide chain release factor RF-3 (COG4108): BPR_RS05015 (WP_013280374.1, 534 aa)
Not found in this genome: SUI1 (COG0023), SUI2 (COG1093), GCD2 (COG1184), eRF1 (COG1503), GCD7 (COG1601), TIF6 (COG1976), EFB1 (COG2092), SelB (COG3276), TEF1 (COG5256), GCD11 (COG5257)
